Pyridoxine 5'-phosphate biosynthesis in Erwinia mallotivora

Class: Cofactor biosynthesis. Proteins placed by automatic annotation (unreviewed entries).

Sub-pathway: pyridoxine 5'-phosphate from D-erythrose 4-phosphate
Step 1 of 5: erythrose-4-phosphate dehydrogenase (EC 1.2.1.72). Genes: gapA (BG55_18470, A0A014NK41)
  D-erythrose 4-phosphate + NAD(+) + H2O = 4-phospho-D-erythronate + NADH + 2 H(+) [RHEA:12056]
Step 2 of 5: 4-phosphoerythronate dehydrogenase (EC 1.1.1.290). Genes: pdxB (BG55_13335, A0A014M9K9)
  4-phospho-D-erythronate + NAD(+) = (R)-3-hydroxy-2-oxo-4-phosphooxybutanoate + NADH + H(+) [RHEA:18829]
Step 3 of 5: phosphoserine transaminase (EC 2.6.1.52). Genes: serC (BG55_21150, A0A014PSA2)
  O-phospho-L-serine + 2-oxoglutarate = 3-phosphooxypyruvate + L-glutamate [RHEA:14329]
  4-(phosphooxy)-L-threonine + 2-oxoglutarate = (R)-3-hydroxy-2-oxo-4-phosphooxybutanoate + L-glutamate [RHEA:16573]
Step 4 of 5: 4-hydroxythreonine-4-phosphate dehydrogenase (EC 1.1.1.262). Genes: pdxA (BG55_08825, A0A014PY37)
  4-(phosphooxy)-L-threonine + NAD(+) = 3-amino-2-oxopropyl phosphate + CO2 + NADH [RHEA:32275]
Step 5 of 5: pyridoxine 5'-phosphate synthase (EC 2.6.99.2). Genes: pdxJ (BG55_14270, A0A014PVI6)
  3-amino-2-oxopropyl phosphate + 1-deoxy-D-xylulose 5-phosphate = pyridoxine 5'-phosphate + phosphate + 2 H2O + H(+) [RHEA:15265]
